Organism: Solanum lycopersicum
Source: MapMan bin assignment (MapMan store resource 539)

Violaxanthin de-epoxidase (1):
- VDE (violaxanthin de-epoxidase)

Zeaxanthin epoxidase (1):
ZEP

MapMan bin: Photosynthesis > photophosphorylation > photosystem II > photosynthetic acclimation > non-photochemical quenching (NPQ) > qE/qZ-type quenching > xanthophyll cycle
Identifier: 1.1.1.5.3.1.2
Parent bin: Photosynthesis > photophosphorylation > photosystem II > photosynthetic acclimation > non-photochemical quenching (NPQ) > qE/qZ-type quenching
Child terms with annotated genes: Photosynthesis > photophosphorylation > photosystem II > photosynthetic acclimation > non-photochemical quenching (NPQ) > qE/qZ-type quenching > xanthophyll cycle > violaxanthin de-epoxidase (VDE) (1); Photosynthesis > photophosphorylation > photosystem II > photosynthetic acclimation > non-photochemical quenching (NPQ) > qE/qZ-type quenching > xanthophyll cycle > zeaxanthin epoxidase (ZEP) (1)
